Protein modification > phosphorylation > TKL protein kinase superfamily > receptor-like protein kinase (RLCK-IV)
Capsicum annuum, MapMan bin assignment (PLAZA 5.0)

Identifier: 18.4.1.34
Parent bin: Protein modification > phosphorylation > TKL protein kinase superfamily

Genes assigned to this bin (2):
- CAN.G1062.2
- CAN.G1504.1
